MapMan bin: Amino acid metabolism > biosynthesis > shikimate family > tryptophan > anthranilate synthase heterodimer
Species: Cucumis sativus L.
Database: MapMan bin assignment (PLAZA 5.0)
Identifier: 4.1.5.3.1
Parent bin: Amino acid metabolism > biosynthesis > shikimate family > tryptophan
Child terms with annotated genes: Amino acid metabolism > biosynthesis > shikimate family > tryptophan > anthranilate synthase heterodimer > subunit alpha (2); Amino acid metabolism > biosynthesis > shikimate family > tryptophan > anthranilate synthase heterodimer > subunit beta (1)

Amino acid metabolism > biosynthesis > shikimate family > tryptophan > anthranilate synthase heterodimer > subunit alpha (2):
CsaV3_6G001800 CsaV3_4G031290

Amino acid metabolism > biosynthesis > shikimate family > tryptophan > anthranilate synthase heterodimer > subunit beta (1):
- CsaV3_5G015330
